# Neomycin, kanamycin and gentamicin biosynthesis - Vidua chalybeata (village indigobird)
KEGG pathway vcha00524
Organism: Vidua chalybeata (village indigobird) (Eukaryotes > Animals > Birds > Passeriformes)
Projected from a reference pathway through KEGG orthologs, so not all of it need apply to this organism.
Only part of this genome's gene assignments is listed here.
Class: Metabolism > Biosynthesis of other secondary metabolites

Reactions
- D-Glucose => D-Glucose 6-phosphate. ATP + D-Glucose <=> ADP + D-Glucose 6-phosphate (R00299, EC 2.7.1.1, 2.7.1.2). Catalysed by hexokinase: 128791217, 128800884; glucokinase: GCK (128800894).
